GYS1: predicted functional interactions
Reactome functional interaction network. Organism: Homo sapiens.

GYS1 has a predicted functional interaction (classifier score) with GYG2 (0.97), GYS2 (0.97), MAPK11 (0.89), MAPK14 (0.90), PPP1CA (0.96), PPP1CB (0.89), PPP1CC (0.92), PPP1R3B (0.89), PRKAA2 (0.91), PYGB (0.94).